Organism: Candidatus Nitrosarchaeum limnium SFB1, genome GCA_000204585.1 (Nitrososphaerota); 1 of 2 orthologous groups of one pathway present.

- AsnB, Asparagine synthetase B (glutamine-hydrolyzing) (COG0367; EC 6.3.5.4): Nlim_0612 (EGG42431.1, 304 aa), Nlim_1849 (EGG41386.1, 251 aa)
  L-aspartate + L-glutamine + ATP + H2O = L-asparagine + L-glutamate + AMP + diphosphate + H(+)
Not found in this genome: AsnA (COG2502)

Pathway or system: Asparagine biosynthesis.
